Organism: Phyllostachys edulis
Source: MapMan bin assignment (PLAZA 5.0)

N-linked (113):
PH02Gene24764, PH02Gene19541, PH02Gene29399, PH02Gene24466, PH02Gene03698, PH02Gene48863, PH02Gene19258, PH02Gene46330, PH02Gene31989, PH02Gene32723, PH02Gene49679, PH02Gene41271, PH02Gene24488, PH02Gene37849, PH02Gene02226, PH02Gene01595, PH02Gene13090, PH02Gene24998, PH02Gene23491, PH02Gene38219, PH02Gene31938, PH02Gene42408, PH02Gene24621, PH02Gene19964, PH02Gene24467,
PH02Gene43257, PH02Gene16014, PH02Gene35678, PH02Gene41002, PH02Gene37702, PH02Gene06047, PH02Gene27386, PH02Gene07830, PH02Gene23407, PH02Gene48919, PH02Gene13773, PH02Gene45793, PH02Gene38305, PH02Gene06633, PH02Gene19004, PH02Gene00658, PH02Gene05246, PH02Gene37673, PH02Gene45687, PH02Gene38833, PH02Gene02302, PH02Gene41126, PH02Gene18661, PH02Gene02003, PH02Gene01200,
PH02Gene12201, PH02Gene19542, PH02Gene13160, PH02Gene03824, PH02Gene05502, PH02Gene43860, PH02Gene32471, PH02Gene03841, PH02Gene17113, PH02Gene24808, PH02Gene27462, PH02Gene05768, PH02Gene40340, PH02Gene20503, PH02Gene15504, PH02Gene01937, PH02Gene15430, PH02Gene03814, PH02Gene13479, PH02Gene27968, PH02Gene45598, PH02Gene06073, PH02Gene11172, PH02Gene29049, PH02Gene07331,
PH02Gene27973, PH02Gene38914, PH02Gene00323, PH02Gene50321, PH02Gene43859, PH02Gene10025, PH02Gene28396, PH02Gene00856, PH02Gene36496, PH02Gene13091, PH02Gene07246, PH02Gene13578, PH02Gene32225, PH02Gene15119, PH02Gene47407, PH02Gene48750, PH02Gene17887, PH02Gene11733, PH02Gene07518, PH02Gene08009, PH02Gene25131, PH02Gene47490, PH02Gene25396, PH02Gene11746, PH02Gene28062,
PH02Gene10165, PH02Gene34418, PH02Gene06050, PH02Gene12386, PH02Gene09416, PH02Gene39067, PH02Gene06032, PH02Gene07152, PH02Gene34574, PH02Gene37529, PH02Gene42529, PH02Gene46656, PH02Gene04691

O-linked (33):
PH02Gene04907, PH02Gene07598, PH02Gene09124, PH02Gene09890, PH02Gene10132, PH02Gene11652, PH02Gene11674, PH02Gene11925, PH02Gene12219, PH02Gene13052, PH02Gene15721, PH02Gene15775, PH02Gene16555, PH02Gene19343, PH02Gene21944, PH02Gene24529, PH02Gene25043, PH02Gene26479, PH02Gene27643, PH02Gene28039, PH02Gene30131, PH02Gene30925, PH02Gene32832, PH02Gene34498, PH02Gene36036,
PH02Gene36188, PH02Gene36190, PH02Gene36396, PH02Gene37638, PH02Gene45831, PH02Gene46058, PH02Gene46534, PH02Gene47357

C-linked (6):
PH02Gene25776, PH02Gene25778, PH02Gene28468, PH02Gene41517, PH02Gene41518, PH02Gene41519

MapMan bin: Protein modification > glycosylation
Identifier: 18.1
Parent bin: Protein modification
Child terms with annotated genes: Protein modification > glycosylation > N-linked glycosylation (113); Protein modification > glycosylation > O-linked glycosylation (33); Protein modification > glycosylation > C-linked glycosylation (6)
